Organism: Rotaria magnacalcarata. Proteins placed by automatic annotation (unreviewed entries).

Member: 3-hydroxyacyl-[acyl-carrier-protein] dehydratase (EC 4.2.1.59); 3-oxoacyl-[acyl-carrier-protein] reductase (EC 1.1.1.100); beta-ketoacyl-[acyl-carrier-protein] synthase I (EC 2.3.1.41); enoyl-[acyl-carrier-protein] reductase (NADPH, Re-specific) (EC 1.3.1.39); enoyl-[acyl-carrier-protein] reductase (EC 1.3.1.104); oleoyl-[acyl-carrier-protein] hydrolase (EC 3.1.2.14); [acyl-carrier-protein] S-acetyltransferase (EC 2.3.1.38). Genes: OVN521_LOCUS732 (A0A818XVD8)
  a (3R)-hydroxyacyl-[ACP] = a (2E)-enoyl-[ACP] + H2O [RHEA:13097]
  (3R)-hydroxydecanoyl-[ACP] = (2E)-decenoyl-[ACP] + H2O [RHEA:41860]
  a (3R)-hydroxyacyl-[ACP] + NADP(+) = a 3-oxoacyl-[ACP] + NADPH + H(+) [RHEA:17397]
  a fatty acyl-[ACP] + malonyl-[ACP] + H(+) = a 3-oxoacyl-[ACP] + holo-[ACP] + CO2 [RHEA:22836]
  decanoyl-[ACP] + malonyl-[ACP] + H(+) = 3-oxododecanoyl-[ACP] + holo-[ACP] + CO2 [RHEA:41868]
  tetradecanoyl-[ACP] + malonyl-[ACP] + H(+) = 3-oxohexadecanoyl-[ACP] + holo-[ACP] + CO2 [RHEA:41900]
  hexanoyl-[ACP] + malonyl-[ACP] + H(+) = 3-oxooctanoyl-[ACP] + holo-[ACP] + CO2 [RHEA:41836]
  octanoyl-[ACP] + malonyl-[ACP] + H(+) = 3-oxodecanoyl-[ACP] + holo-[ACP] + CO2 [RHEA:41852]
  dodecanoyl-[ACP] + malonyl-[ACP] + H(+) = 3-oxotetradecanoyl-[ACP] + holo-[ACP] + CO2 [RHEA:41884]
  butanoyl-[ACP] + malonyl-[ACP] + H(+) = 3-oxohexanoyl-[ACP] + holo-[ACP] + CO2 [RHEA:41820]
  a 2,3-saturated acyl-[ACP] + NADP(+) = a (2E)-enoyl-[ACP] + NADPH + H(+) [RHEA:22564]
  (3R)-hydroxyhexadecanoyl-[ACP] = (2E)-hexadecenoyl-[ACP] + H2O [RHEA:41908]
  (3R)-hydroxyhexanoyl-[ACP] = (2E)-hexenoyl-[ACP] + H2O [RHEA:41828]
  3-oxodecanoyl-[ACP] + NADPH + H(+) = (3R)-hydroxydecanoyl-[ACP] + NADP(+) [RHEA:41856]
  (3R)-hydroxybutanoyl-[ACP] = (2E)-butenoyl-[ACP] + H2O [RHEA:41808]
  (3R)-hydroxytetradecanoyl-[ACP] = (2E)-tetradecenoyl-[ACP] + H2O [RHEA:41892]
  3-oxooctanoyl-[ACP] + NADPH + H(+) = (3R)-hydroxyoctanoyl-[ACP] + NADP(+) [RHEA:41840]
  3-oxobutanoyl-[ACP] + NADPH + H(+) = (3R)-hydroxybutanoyl-[ACP] + NADP(+) [RHEA:41804]
  3-oxohexanoyl-[ACP] + NADPH + H(+) = (3R)-hydroxyhexanoyl-[ACP] + NADP(+) [RHEA:41824]
  hexadecanoyl-[ACP] + malonyl-[ACP] + H(+) = 3-oxooctadecanoyl-[ACP] + holo-[ACP] + CO2 [RHEA:41916]
  (2E)-butenoyl-[ACP] + NADPH + H(+) = butanoyl-[ACP] + NADP(+) [RHEA:41812]
  3-oxohexadecanoyl-[ACP] + NADPH + H(+) = (3R)-hydroxyhexadecanoyl-[ACP] + NADP(+) [RHEA:41904]
  (3R)-hydroxydodecanoyl-[ACP] = (2E)-dodecenoyl-[ACP] + H2O [RHEA:41876]
  (3R)-hydroxyoctanoyl-[ACP] = (2E)-octenoyl-[ACP] + H2O [RHEA:41844]
  3-oxooctadecanoyl-[ACP] + NADPH + H(+) = (3R)-hydroxyoctadecanoyl-[ACP] + NADP(+) [RHEA:41920]
  tetradecanoyl-[ACP] + H2O = tetradecanoate + holo-[ACP] + H(+) [RHEA:30123]
  hexadecanoyl-[ACP] + H2O = hexadecanoate + holo-[ACP] + H(+) [RHEA:41932]
  (2E)-tetradecenoyl-[ACP] + NADPH + H(+) = tetradecanoyl-[ACP] + NADP(+) [RHEA:41896]
  (2E)-octenoyl-[ACP] + NADPH + H(+) = octanoyl-[ACP] + NADP(+) [RHEA:41848]
  (3R)-hydroxyoctadecanoyl-[ACP] = (2E)-octadecenoyl-[ACP] + H2O [RHEA:41924]
  (2E)-octadecenoyl-[ACP] + NADPH + H(+) = octadecanoyl-[ACP] + NADP(+) [RHEA:41928]
  3-oxododecanoyl-[ACP] + NADPH + H(+) = (3R)-hydroxydodecanoyl-[ACP] + NADP(+) [RHEA:41872]
  holo-[ACP] + acetyl-CoA = acetyl-[ACP] + CoA [RHEA:41788]
  (2E)-hexenoyl-[ACP] + NADPH + H(+) = hexanoyl-[ACP] + NADP(+) [RHEA:41832]
  (2E)-hexadecenoyl-[ACP] + NADPH + H(+) = hexadecanoyl-[ACP] + NADP(+) [RHEA:41912]
  (2E)-decenoyl-[ACP] + NADPH + H(+) = decanoyl-[ACP] + NADP(+) [RHEA:41864]
  (2E)-dodecenoyl-[ACP] + NADPH + H(+) = dodecanoyl-[ACP] + NADP(+) [RHEA:41880]
  acetyl-[ACP] + malonyl-[ACP] + H(+) = 3-oxobutanoyl-[ACP] + holo-[ACP] + CO2 [RHEA:41800]
  3-oxotetradecanoyl-[ACP] + NADPH + H(+) = (3R)-hydroxytetradecanoyl-[ACP] + NADP(+) [RHEA:41888]
Member: very-long-chain (3R)-3-hydroxyacyl-CoA dehydratase (EC 4.2.1.134). Genes: OVN521_LOCUS4499 (A0A818YGR3), OVN521_LOCUS27741 (A0A820DAR4)
  a very-long-chain (3R)-3-hydroxyacyl-CoA = a very-long-chain (2E)-enoyl-CoA + H2O [RHEA:45812]
Other members. Genes: OVN521_LOCUS3800 (A0A819B9I8), OVN521_LOCUS9753 (A0A819HSI0), OVN521_LOCUS25239 (A0A820A4Y8)

Pathway: fatty acid biosynthesis (lipid metabolism) in Rotaria magnacalcarata.
